# Phagosome - Thermothelomyces thermophilus
KEGG pathway mtm04145
Organism: Thermothelomyces thermophilus (Eukaryotes > Fungi > Ascomycetes > Sordariomycetes)
The steps and any description are KEGG's general ones. This genome's genes are matched to them by orthology.
Class: Cellular Processes > Transport and catabolism

Interactions and regulation (reference wiring, genes placed by orthology)
  Key: -> activation, -| inhibition, => induced expression, =| repressed expression, --- binding, -+- dissociation, ..> indirect effect, -/- lost interaction, ... state change.
  MYCTH_2293959 [RAB5C]/MYCTH_2303725 [RAB5C] --- MYCTH_40109 [PIK3C3]
  the complex of MYCTH_2310162 [DYNC1H]/MYCTH_2074571 [DYNC1I]/MYCTH_2311053 [DYNC1LI] + MYCTH_2300844 [RAB7A] --- the complex of MYCTH_2294321 [TUBA]/MYCTH_2312947 [TUBA] + MYCTH_2306723 [TUBB]
  MYCTH_2294321 [TUBA]/MYCTH_2312947 [TUBA] --- MYCTH_2306723 [TUBB]

Genes
  MYCTH_2314627: hypothetical protein [K08517]
  MYCTH_2293959: hypothetical protein [K07889]
  MYCTH_2303725: hypothetical protein [K07889]
  MYCTH_40109: hypothetical protein [K00914; EC 2.7.1.137]
  MYCTH_2093728: hypothetical protein [K12182]
  MYCTH_2090577: hypothetical protein [K02145; EC 7.1.2.2]
  MYCTH_2312181: hypothetical protein [K02147]
  MYCTH_2296513: hypothetical protein [K02148]
  MYCTH_2297977: hypothetical protein [K02150]
  MYCTH_2086777: hypothetical protein [K02151]
  MYCTH_2081891: hypothetical protein [K02152]
  MYCTH_86049: hypothetical protein [K02153]
  MYCTH_2311518: hypothetical protein [K02154]
  MYCTH_2316483: hypothetical protein [K02146]
  MYCTH_2296723: hypothetical protein [K02144]
  MYCTH_2297754: hypothetical protein [K02155]
  MYCTH_87877: hypothetical protein [K02155]
  MYCTH_2314502: hypothetical protein [K02155]
  MYCTH_2298561: hypothetical protein [K03661]
  MYCTH_2300844: hypothetical protein [K07897; EC 3.6.5.2]
  MYCTH_2310162: hypothetical protein [K10413]
  MYCTH_2074571: hypothetical protein [K10415]
  MYCTH_2311053: hypothetical protein [K10416]
  MYCTH_2294321: hypothetical protein [K07374]
  MYCTH_2312947: hypothetical protein [K07374]
  MYCTH_2306723: hypothetical protein [K07375]
  MYCTH_2294543: hypothetical protein [K00921; EC 2.7.1.150]
  MYCTH_2305350: hypothetical protein [K10089]
  MYCTH_2314691: hypothetical protein [K10956]
  MYCTH_2073127: hypothetical protein [K09481]
  MYCTH_87328: hypothetical protein [K07342]
  MYCTH_2295005: hypothetical protein [K08054]
  MYCTH_2066622: hypothetical protein [K21421; EC 1.-.-.-]
  MYCTH_2073197: hypothetical protein [K04392]
